Organism: Thalictrum thalictroides. Proteins placed by automatic annotation (unreviewed entries).

Sub-pathway: lipid IV(A) from (3R)-3-hydroxytetradecanoyl-[acyl-carrier-protein] and UDP-N-acetyl-alpha-D-glucosamine
Step 2 of 6: UDP-3-O-acyl-N-acetylglucosamine deacetylase (EC 3.5.1.108). Genes: FRX31_030503 (A0A7J6V5B4)
  a UDP-3-O-[(3R)-3-hydroxyacyl]-N-acetyl-alpha-D-glucosamine + H2O = a UDP-3-O-[(3R)-3-hydroxyacyl]-alpha-D-glucosamine + acetate [RHEA:67816]

Not placed at a step:
Other members. Genes: FRX31_034901 (A0A7J6UTC4)

Pathway: lipid IV(A) biosynthesis (glycolipid biosynthesis) in Thalictrum thalictroides.
